Urea cycle in Bacteroides pectinophilus ATCC 43243
Subsystem of AGORA2 Bacteroides pectinophilus ATCC 43243, a genome-scale metabolic model of Bacteroides pectinophilus ATCC 43243, version 2.01. It holds 7 reactions and 7 genes.

1. N-acetylglutamate synthase, EC 2.3.1.1
   Acetyl-CoA + L-glutamate -> N-acetyl-L-glutamate(2-) + Coenzyme A + proton  (cytosol)
   Genes: 483218.5.2091_19_1.peg or 483218.5.2091_19_1.peg

2. Acetylornithine deacetylase, reversible, EC 3.5.1.14, 3.5.1.16
   N(2)-acetyl-L-ornithine + Water <-> Acetate + Ornithine  (cytosol)
   Genes: 483218.5.2089.peg or 483218.5.425.peg

3. ornithine carbamoyltransferase, EC 2.1.3.3
   Carbamoyl phosphate + Ornithine <-> L-citrulline + proton + hydrogenphosphate  (cytosol)
   Genes: 483218.5.778_21.peg

4. Ornithine Decarboxylase, EC 4.1.1.17
   proton + Ornithine -> Carbon dioxide + Putrescine  (cytosol)
   Genes: 483218.5.peg.95

5. Spermidine Synthase, EC 2.5.1.16
   S-Adenosylmethioninamine + Putrescine -> 5-Methylthioadenosine + proton + Spermidine  (cytosol)
   Genes: 483218.5.peg.2640

6. N-acetyl-g-glutamyl-phosphate reductase, EC 1.2.1.38
   2-acetamido-5-oxopentanoate + Nicotinamide adenine dinucleotide phosphate + hydrogenphosphate <-> N-acetyl-L-gamma-glutamyl phosphate(3-) + proton + Nicotinamide adenine dinucleotide phosphate - reduced  (cytosol)
   Genes: 483218.5.2090.peg

7. L-Glutamate 5-Semialdehyde Dehydratase (Spontaneous)
   L-Glutamate 5-semialdehyde -> 1-Pyrroline-5-carboxylate + Water + proton  (cytosol)

Genes: 483218.5.2091_19_1.peg, 483218.5.2089.peg, 483218.5.425.peg, 483218.5.2090.peg, 483218.5.778_21.peg, 483218.5.peg.95, 483218.5.peg.2640